# Lysine degradation - Celeribacter marinus
KEGG pathway cmar00310
Organism: Celeribacter marinus (Prokaryotes > Bacteria > Alphaproteobacteria > Celeribacter)
Derived from the reference map by orthology, which does not show that the pathway is active here.
Class: Metabolism > Amino acid metabolism

## Reactions
5-Oxopentanoate <=> Glutarate. 5-Oxopentanoate + NAD+ + H2O <=> Glutarate + NADH + H+ (R02401, EC 1.2.1.20). Catalysed by succinate-semialdehyde dehydrogenase / glutarate-semialdehyde dehydrogenase: IMCC12053_1992.
Crotonoyl-CoA => (S)-3-Hydroxybutanoyl-CoA. (S)-3-Hydroxybutanoyl-CoA <=> Crotonoyl-CoA + H2O (R03026, EC 4.2.1.17). Catalysed by 3-hydroxyacyl-CoA dehydrogenase / enoyl-CoA hydratase / 3-hydroxybutyryl-CoA epimerase: IMCC12053_2784.
(S)-3-Hydroxybutanoyl-CoA <=> Acetoacetyl-CoA. (S)-3-Hydroxybutanoyl-CoA + NAD+ <=> Acetoacetyl-CoA + NADH + H+ (R01975, EC 1.1.1.35). Catalysed by 3-hydroxyacyl-CoA dehydrogenase / enoyl-CoA hydratase / 3-hydroxybutyryl-CoA epimerase: IMCC12053_2784.
Acetoacetyl-CoA => Acetyl-CoA. 2 Acetyl-CoA <=> CoA + Acetoacetyl-CoA (R00238, EC 2.3.1.9). Catalysed by acetyl-CoA C-acetyltransferase: IMCC12053_1314, IMCC12053_2783.
[Dihydrolipoyllysine-residue succinyltransferase] S-glutaryldihydrolipoyllysine => Glutaryl-CoA. Glutaryl-CoA + Enzyme N6-(dihydrolipoyl)lysine <=> CoA + [Dihydrolipoyllysine-residue succinyltransferase] S-glutaryldihydrolipoyllysine (R02571, EC 2.3.1.61). Catalysed by 2-oxoglutarate dehydrogenase E2 component (dihydrolipoamide succinyltransferase): IMCC12053_3026.
Enzyme N6-(dihydrolipoyl)lysine => Enzyme N6-(lipoyl)lysine. Enzyme N6-(dihydrolipoyl)lysine + NAD+ <=> Enzyme N6-(lipoyl)lysine + NADH + H+ (R07618, EC 1.8.1.4). Catalysed by dihydrolipoyl dehydrogenase: IMCC12053_1994, IMCC12053_3028, IMCC12053_707.
Acetoacetate + Butanoyl-CoA => Acetoacetyl-CoA. Butanoyl-CoA + Acetoacetate <=> Butanoic acid + Acetoacetyl-CoA (R01365, EC 2.8.3.9). Catalysed by acetate CoA/acetoacetate CoA-transferase alpha subunit: IMCC12053_1679; acetate CoA/acetoacetate CoA-transferase beta subunit: IMCC12053_1678.
D-Lysine <=> 6-Amino-2-oxohexanoate. D-Lysine + 2-Oxo acid <=> 6-Amino-2-oxohexanoate + D-Amino acid (R02851, EC 2.6.1.21). Catalysed by D-alanine transaminase: IMCC12053_1297.
4-Trimethylammoniobutanal => 4-Trimethylammoniobutanoate. 4-Trimethylammoniobutanal + NAD+ + H2O <=> 4-Trimethylammoniobutanoate + NADH + H+ (R03283, EC 1.2.1.3). Catalysed by aldehyde dehydrogenase (NAD+): IMCC12053_1158.
